Menaquinone biosynthesis in Minwuia thermotolerans

Class: Quinol/quinone metabolism. Proteins placed by automatic annotation (unreviewed entries).

Sub-pathway: menaquinol from 1,4-dihydroxy-2-naphthoate
Step 2 of 2: demethylmenaquinone methyltransferase (EC 2.1.1.163); 2-methoxy-6-polyprenyl-1,4-benzoquinol methylase (EC 2.1.1.201). Genes: ubiE (CVT23_20055, A0A2M9FWP1)
  a 2-demethylmenaquinol + S-adenosyl-L-methionine = a menaquinol + S-adenosyl-L-homocysteine + H(+) [RHEA:42640]
  a 2-methoxy-6-(all-trans-polyprenyl)benzene-1,4-diol + S-adenosyl-L-methionine = a 5-methoxy-2-methyl-3-(all-trans-polyprenyl)benzene-1,4-diol + S-adenosyl-L-homocysteine + H(+) [RHEA:28286]

Not placed at a step:
Member: 1,4-dihydroxy-2-naphthoyl-CoA synthase (EC 4.1.3.36). Genes: menB (CVT23_14370, A0A2M9G092)
  2-succinylbenzoyl-CoA + H(+) = 1,4-dihydroxy-2-naphthoyl-CoA + H2O [RHEA:26562]
